One subsystem of EMBL GEMs Lactobacillus vini DSM 20605, a genome-scale metabolic model of Lactobacillus vini DSM 20605: 12 reactions and 10 genes.
The model file names no subsystems; reactions are grouped by the subsystem or pathway that their identifiers have in BiGG, VMH, KEGG or MetaCyc, so a group may be only a fragment of its pathway.

reaction | equation | compartment | EC | gene rule | PMID
Aspartate kinase | L-Aspartate + ATP <=> 4-Phospho-L-aspartate + ADP | cytosol | 2.7.2.4 | WP_010580165.1 | -
L-allo-threonine dehydrogenase | L-Allo-threonine + NADP+ <=> L-2-Amino-3-oxobutanoate + H+ + NADPH | cytosol | 1.1.1.381 | - | -
Homoserine dehydrogenase (NADPH) | L-Homoserine + NADP+ <=> L-Aspartate 4-semialdehyde + H+ + NADPH | cytosol | 1.1.1.3 | WP_010581117.1 | -
Dihydrodipicolinate synthase | L-Aspartate 4-semialdehyde + Pyruvate => 2,3-Dihydrodipicolinate + H+ + 2 H2O | cytosol | - | WP_010581128.1 | -
Dihydrodipicolinate reductase (NADPH) | 2,3-Dihydrodipicolinate + H+ + NADPH => NADP+ + 2,3,4,5-Tetrahydrodipicolinate | cytosol | 1.3.1.26 | WP_010579964.1 | -
Tetrahydrodipicolinate succinylase | H2O + Succinyl-CoA + 2,3,4,5-Tetrahydrodipicolinate => CoA + N-Succinyl-2-L-amino-6-oxoheptanedioate | cytosol | 2.3.1.117 | - | -
Succinyldiaminopimelate transaminase | 2-Oxoglutarate + N-Succinyl-LL-2,6-diaminoheptanedioate <=> L-Glutamate + N-Succinyl-2-L-amino-6-oxoheptanedioate | cytosol | 2.6.1.17 | WP_010580691.1 | -
Homoserine kinase | ATP + L-Homoserine => ADP + H+ + O-Phospho-L-homoserine | cytosol | 2.7.1.39 | WP_010581116.1 | -
Threonine synthase | H2O + O-Phospho-L-homoserine => Phosphate + L-Threonine | cytosol | 4.2.3.1 | WP_010581118.1 | -
Succinyl-diaminopimelate desuccinylase | H2O + N-Succinyl-LL-2,6-diaminoheptanedioate => LL-2,6-Diaminoheptanedioate + Succinate | cytosol | 3.5.1.18 | WP_010580677.1 | -
Diaminopimelate epimerase | LL-2,6-Diaminoheptanedioate <=> Meso-2,6-Diaminoheptanedioate | cytosol | 5.1.1.7 | WP_010580147.1 | -
Diaminopimelate decarboxylase | Meso-2,6-Diaminoheptanedioate + H+ => CO2 + L-Lysine | cytosol | 4.1.1.20 | WP_010580882.1 | -

Subsystem: Threonine and Lysine Metabolism